# Inositol phosphate metabolism - Mucilaginibacter ginkgonis
KEGG pathway mgik00562
Organism: Mucilaginibacter ginkgonis (Prokaryotes > Bacteria > Bacteroidota > Mucilaginibacter)
Genes are placed on KEGG's reference pathway by orthology. The organism may not use every step.
Class: Metabolism > Carbohydrate metabolism

Reactions
  1D-myo-Inositol 3-phosphate => myo-Inositol. 1D-myo-Inositol 3-phosphate + H2O <=> myo-Inositol + Orthophosphate (R01187, EC 3.1.3.25). Catalysed by myo-inositol-1(or 4)-monophosphatase: GO620_008085.
  Inositol 1-phosphate => myo-Inositol. Inositol 1-phosphate + H2O <=> myo-Inositol + Orthophosphate (R01185, EC 3.1.3.25). Catalysed by myo-inositol-1(or 4)-monophosphatase: GO620_008085.
  Glycerone phosphate => D-Glyceraldehyde 3-phosphate. D-Glyceraldehyde 3-phosphate <=> Glycerone phosphate (R01015, EC 5.3.1.1). Catalysed by triosephosphate isomerase (TIM): GO620_009205.
  1D-myo-Inositol 3-phosphate => 1-Phosphatidyl-1D-myo-inositol 3-phosphate. 1D-myo-Inositol 3-phosphate + CDP-diacylglycerol <=> 1-Phosphatidyl-1D-myo-inositol 3-phosphate + CMP (R13328, EC 2.7.8.-). Catalysed by phosphatidylinositol phosphate synthase: GO620_007645.
  myo-Inositol 4-phosphate => myo-Inositol. myo-Inositol 4-phosphate + H2O <=> myo-Inositol + Orthophosphate (R01186, EC 3.1.3.25). Catalysed by myo-inositol-1(or 4)-monophosphatase: GO620_008085.
  D-Glucose 6-phosphate <=> 1D-myo-Inositol 3-phosphate (R07324, EC 5.5.1.4). Catalysed by myo-inositol-1-phosphate synthase: GO620_007640.
